Pathway: Ubiquinone and other terpenoid-quinone biosynthesis - Thalassotalea sp. HSM 43
KEGG pathway tht00130
Organism: Thalassotalea sp. HSM 43 (Prokaryotes > Bacteria > other Gammaproteobacteria > Thalassotalea)
Genes are placed on KEGG's reference pathway by orthology. The organism may not use every step.
Class: Metabolism > Metabolism of cofactors and vitamins

Ubiquinone biosynthesis, prokaryotes, chorismate (+ polyprenyl-PP) => ubiquinol (module M00117, complete in this genome)
1. Chorismate <=> 4-Hydroxybenzoate. 4-Hydroxybenzoate + Pyruvate <=> Chorismate (R01302, EC 4.1.3.40). Catalysed by chorismate lyase: E2K93_06405.
2. 4-Hydroxybenzoate + all-trans-Polyprenyl diphosphate => 4-Hydroxy-3-polyprenylbenzoate. all-trans-Polyprenyl diphosphate + 4-Hydroxybenzoate <=> 4-Hydroxy-3-polyprenylbenzoate + Diphosphate (R05000, EC 2.5.1.39). Catalysed by 4-hydroxybenzoate polyprenyltransferase: E2K93_06420.
3. 4-Hydroxy-3-polyprenylbenzoate => 2-Polyprenylphenol. 2-Polyprenylphenol + CO2 <=> 4-Hydroxy-3-polyprenylbenzoate (R04985, EC 4.1.1.98). Catalysed by 4-hydroxy-3-polyprenylbenzoate decarboxylase: ubiD (E2K93_09510); flavin prenyltransferase: E2K93_05170.
4. 2-Polyprenylphenol => 2-Polyprenyl-6-hydroxyphenol. 2-Polyprenylphenol + NADPH + H+ + Oxygen <=> 2-Polyprenyl-6-hydroxyphenol + NADP+ + H2O (R08768, EC 1.14.13.240). Catalysed by 2-polyprenylphenol 6-hydroxylase: E2K93_03945.
5. 2-Polyprenyl-6-hydroxyphenol => 2-Polyprenyl-6-methoxyphenol. 2-Polyprenyl-6-hydroxyphenol + S-Adenosyl-L-methionine <=> 2-Polyprenyl-6-methoxyphenol + S-Adenosyl-L-homocysteine (R08769, EC 2.1.1.222). Catalysed by 2-polyprenyl-6-hydroxyphenyl methylase / 3-demethylubiquinone-9 3-methyltransferase: ubiG (E2K93_15890).
6. 2-Polyprenyl-6-methoxyphenol => 2-Methoxy-6-all-trans-polyprenyl-1,4-benzoquinol. 2-Polyprenyl-6-methoxyphenol + Oxygen <=> 2-Methoxy-6-all-trans-polyprenyl-1,4-benzoquinol + H2O (R12658, EC 1.14.13.-). Catalysed by 2-octaprenyl-6-methoxyphenol hydroxylase: ubiH (E2K93_03950).
7. 2-Methoxy-6-all-trans-polyprenyl-1,4-benzoquinol => 5-Methoxy-2-methyl-3-(all-trans-polyprenyl)benzene-1,4-diol. S-Adenosyl-L-methionine + 2-Methoxy-6-all-trans-polyprenyl-1,4-benzoquinol <=> S-Adenosyl-L-homocysteine + 5-Methoxy-2-methyl-3-(all-trans-polyprenyl)benzene-1,4-diol (R09737, EC 2.1.1.201). Catalysed by demethylmenaquinone methyltransferase / 2-methoxy-6-polyprenyl-1,4-benzoquinol methylase: ubiE (E2K93_06975).
8. 5-Methoxy-2-methyl-3-(all-trans-polyprenyl)benzene-1,4-diol => 3-Demethylubiquinol. 5-Methoxy-2-methyl-3-(all-trans-polyprenyl)benzene-1,4-diol + Reduced acceptor + Oxygen <=> 3-Demethylubiquinol + Acceptor + H2O (R12067, EC 1.14.99.60). Catalysed by 3-demethoxyubiquinol 3-hydroxylase: E2K93_13840.
9. 3-Demethylubiquinol => Ubiquinol. S-Adenosyl-L-methionine + 3-Demethylubiquinol <=> S-Adenosyl-L-homocysteine + Ubiquinol (R12657, EC 2.1.1.64). Catalysed by 2-polyprenyl-6-hydroxyphenyl methylase / 3-demethylubiquinone-9 3-methyltransferase: ubiG.

Further reactions
* 1,4-Dihydroxy-2-naphthoate + all-trans-Polyprenyl diphosphate => Demethylmenaquinol. all-trans-Polyprenyl diphosphate + 1,4-Dihydroxy-2-naphthoate <=> Demethylmenaquinol + Diphosphate + CO2 (R10757, EC 2.5.1.74). Catalysed by 1,4-dihydroxy-2-naphthoate polyprenyltransferase: E2K93_02110.
* Demethylmenaquinol => Menaquinol. Demethylmenaquinol + S-Adenosyl-L-methionine <=> Menaquinol + S-Adenosyl-L-homocysteine (R09736, EC 2.1.1.163). Catalysed by demethylmenaquinone methyltransferase / 2-methoxy-6-polyprenyl-1,4-benzoquinol methylase: ubiE.
* Links 2-Polyprenyl-3-methyl-6-methoxy-1,4-benzoquinone and 2-Polyprenyl-3-methyl-5-hydroxy-6-methoxy-1,4-benzoquinone. 2-Polyprenyl-3-methyl-6-methoxy-1,4-benzoquinone + Reduced acceptor + Oxygen <=> 2-Polyprenyl-3-methyl-5-hydroxy-6-methoxy-1,4-benzoquinone + Acceptor + H2O (R08775, EC 1.14.13.-). Catalysed by 3-demethoxyubiquinol 3-hydroxylase: E2K93_13840.
* 3-(4-Hydroxyphenyl)pyruvate => Homogentisate. 3-(4-Hydroxyphenyl)pyruvate + Oxygen <=> Homogentisate + CO2 (R02521, EC 1.13.11.27). Catalysed by 4-hydroxyphenylpyruvate dioxygenase: hppD (E2K93_08845).
* 2-Polyprenyl-6-methoxyphenol + Oxygen <=> 2-Polyprenyl-6-methoxy-1,4-benzoquinone + H2O (R08773, EC 1.14.13.-). Catalysed by 2-octaprenyl-6-methoxyphenol hydroxylase: ubiH.
* 2-Polyprenyl-6-methoxy-1,4-benzoquinone + S-Adenosyl-L-methionine <=> 2-Polyprenyl-3-methyl-6-methoxy-1,4-benzoquinone + S-Adenosyl-L-homocysteine (R08774). Catalysed by demethylmenaquinone methyltransferase / 2-methoxy-6-polyprenyl-1,4-benzoquinol methylase: ubiE.

Modules complete in this genome
* Ubiquinone biosynthesis, prokaryotes, chorismate (+ polyprenyl-PP) => ubiquinol (M00117)
